A KEGG organism pathway
Organism: Strigops habroptila (Kakapo) (Eukaryotes > Animals > Birds > Psittaciformes)
The steps and any description are KEGG's general ones. This genome's genes are matched to them by orthology.

[Genes]
  IDE (115607943): insulysin [K01408; EC 3.4.24.56]
  115616340: poliovirus receptor-related protein 1 [K06081]
  ITGB3 (115617744): integrin beta-3 isoform X1 [K06493]
  IGF2R (115613469): cation-independent mannose-6-phosphate receptor isoform X2 [K06564]

The pathway described above: Virion - Herpesvirus - Strigops habroptila (Kakapo)
KEGG pathway shab03266
Class: Genetic Information Processing > Information processing in viruses
